Inorganic Ion Transport and Metabolism in Aureimonas jatrophae L7 484 KACC 16230 DSM 25025
Subsystem of EMBL GEMs Aureimonas jatrophae L7 484 KACC 16230 DSM 25025, a genome-scale metabolic model of Aureimonas jatrophae L7 484 KACC 16230 DSM 25025. It holds 40 reactions and 36 genes.
The model file names no subsystems; reactions are grouped by the subsystem or pathway that their identifiers have in BiGG, VMH, KEGG or MetaCyc, so a group may be only a fragment of its pathway.

1. Calcium / sodium antiporter (1:1) (CAt6pp)
   Calcium [cytosol] + Sodium [periplasm] <-> Sodium [cytosol] + Calcium [periplasm]
   Genes: WP_090671234.1

2. Chloride transport out via proton antiport (2:1) (periplasm) (CLt3_2pp)
   H+ [cytosol] + 2 Chloride [periplasm] -> 2 Chloride [cytosol] + H+ [periplasm]
   Genes: WP_090667410.1 or WP_090675738.1

3. FMNH2-dependent monooxygenase (methanesulfonate) (FDMO2), EC 1.14.14.5
   Reduced FMN + Methanesulfonate + O2 -> Formaldehyde + FMN + H+ + H2O + Sulfite  (cytosol)

4. Iron (III) transport via ABC system (periplasm to cytoplasm) (FE3abcpp), EC 3.6.3.30
   ATP [cytosol] + H2O [cytosol] + Fe3+ [periplasm] -> ADP [cytosol] + Fe3+ [cytosol] + H+ [cytosol] + Phosphate [cytosol]
   Genes: WP_090669337.1 and WP_090670657.1 and WP_090671381.1

5. Fe-enterobactin transport via ABC system (periplasm) (FEENTERabcpp), EC 3.6.3.34
   ATP [cytosol] + H2O [cytosol] + Fe-enterobactin [periplasm] -> ADP [cytosol] + Fe-enterobactin [cytosol] + H+ [cytosol] + Phosphate [cytosol]

6. Fe-enterobactin reduction (Fe(III)-unloading) (FEENTERR1)
   FADH2 + 2 Fe-enterobactin -> 2 Enterochelin + FAD + 2 Fe2+ + 2 H+  (cytosol)

7. Iron (Fe+2) transport out via proton antiport (periplasm) (FE2t3pp)
   Fe2+ [cytosol] + H+ [periplasm] -> H+ [cytosol] + Fe2+ [periplasm]
   Genes: WP_090669937.1

8. Iron (II) transport via ABC system (periplasm) (FE2abcpp)
   ATP [cytosol] + H2O [cytosol] + Fe2+ [periplasm] -> ADP [cytosol] + Fe2+ [cytosol] + H+ [cytosol] + Phosphate [cytosol]
   Genes: WP_090671440.1

9. Enterochelin transport (secretion periplasm) (FEENTERtex)
   Enterochelin [periplasm] + H+ [periplasm] -> H+ [cytosol] + Enterochelin [extracellular space]
   Genes: WP_090676990.1

10. Mercury (Hg+2) ABC transporter (periplasm) (HG2abcpp)
   ATP [cytosol] + H2O [cytosol] + Hg2+ [cytosol] -> ADP [cytosol] + H+ [cytosol] + Phosphate [cytosol] + Hg2+ [periplasm]
   Genes: WP_090672818.1 or WP_090673292.1

11. Mercury (Hg+2) transport out via proton antiport (periplasm) (HG2t3pp)
   Hg2+ [cytosol] + H+ [periplasm] -> H+ [cytosol] + Hg2+ [periplasm]
   Genes: WP_090669937.1

12. Magnesium (+2) transport in via diffusion (MG2tpp)
   Magnesium [periplasm] -> Magnesium [cytosol]
   Genes: WP_090669075.1

13. Magnesium (Mg+2) ABC transporter (ubtake, periplasm) (MG2uabcpp), EC 3.6.3.2
   ATP [cytosol] + H2O [cytosol] + Magnesium [periplasm] -> ADP [cytosol] + H+ [cytosol] + Magnesium [cytosol] + Phosphate [cytosol]
   Genes: WP_090672381.1 or WP_090675526.1

14. Manganese (Mn+2) transport out via proton antiport (periplasm) (MN2t3pp)
   Mn2+ [cytosol] + H+ [periplasm] -> H+ [cytosol] + Mn2+ [periplasm]
   Genes: WP_090669937.1 or WP_090676419.1

15. Molybdate transport via ABC system (periplasm) (MOBDabcpp), EC 3.6.3.29
   ATP [cytosol] + H2O [cytosol] + Molybdate [periplasm] -> ADP [cytosol] + H+ [cytosol] + Molybdate [cytosol] + Phosphate [cytosol]
   Genes: (WP_090668027.1 and WP_090668029.1 and WP_090669492.1) or (WP_090674759.1 and WP_090674762.1 and WP_090674765.1 and WP_090674767.1)

16. Sodium proton antiporter (H:NA is 2) (periplasm) (NAt3_2pp)
   Sodium [cytosol] + 2 H+ [periplasm] -> 2 H+ [cytosol] + Sodium [periplasm]
   Genes: WP_090669396.1

17. Sodium transport out via proton antiport (cytoplasm to periplasm) (NAt3pp)
   Sodium [cytosol] + H+ [periplasm] -> H+ [cytosol] + Sodium [periplasm]
   Genes: WP_090673174.1 or WP_090676442.1

18. Ammonia reversible transport (periplasm) (NH4tpp)
   Ammonium [periplasm] <-> Ammonium [cytosol]
   Genes: WP_090674882.1 (can also be spontaneous)

19. Nitrite transport in via proton symport, reversible (periplasm) (NO2t2rpp)
   H+ [periplasm] + Nitrite [periplasm] <-> H+ [cytosol] + Nitrite [cytosol]
   Genes: WP_090676789.1

20. Salmochelin S4 Fe III transport via ABC system periplasm (SALCHS4FEabcpp)
   ATP [cytosol] + H2O [cytosol] + Salmochelin-S4-Fe-III [periplasm] -> ADP [cytosol] + H+ [cytosol] + Phosphate [cytosol] + Salmochelin-S4-Fe-III [cytosol]

21. Salmochelin S4 Fe III reduction Fe III unloading (SALCHS4FER1)
   FADH2 + 2 Salmochelin-S4-Fe-III -> FAD + 2 Fe2+ + 2 H+ + 2 Salmochelin-S4  (cytosol)

22. Salmochelin S4 transport secretion periplasm (SALCHS4tex)
   H+ [periplasm] + Salmochelin-S4 [periplasm] -> H+ [cytosol] + Salmochelin-S4 [extracellular space]

23. Sulfate transport via ABC system (periplasm) (SULabcpp), EC 3.6.3.25
   ATP [cytosol] + H2O [cytosol] + Sulfate [periplasm] -> ADP [cytosol] + H+ [cytosol] + Phosphate [cytosol] + Sulfate [cytosol]
   Genes: (WP_090668027.1 and WP_090668029.1 and WP_090669492.1) or (WP_090674759.1 and WP_090674762.1 and WP_090674765.1 and WP_090674767.1)

24. Thiosulfate transport via ABC system (periplasm) (TSULabcpp), EC 3.6.3.25
   ATP [cytosol] + H2O [cytosol] + Thiosulfate [periplasm] -> ADP [cytosol] + H+ [cytosol] + Phosphate [cytosol] + Thiosulfate [cytosol]
   Genes: WP_090674759.1 and WP_090674762.1 and WP_090674765.1 and WP_090674767.1

25. Zinc (Zn+2) ABC transporter, efflux (periplasm) (ZN2abcpp), EC 3.6.3.5
   ATP [cytosol] + H2O [cytosol] + Zinc [cytosol] -> ADP [cytosol] + H+ [cytosol] + Phosphate [cytosol] + Zinc [periplasm]
   Genes: WP_090672818.1 or WP_090673292.1

26. Zinc (Zn+2) transport out via proton antiport (periplasm) (ZN2t3pp)
   Zinc [cytosol] + H+ [periplasm] -> H+ [cytosol] + Zinc [periplasm]
   Genes: WP_090669937.1 or WP_090676419.1

27. Cadmium (Cd+2) ABC transporter (periplasm) (CD2abcpp), EC 3.6.3.46
   ATP [cytosol] + Cadmium [cytosol] + H2O [cytosol] -> ADP [cytosol] + H+ [cytosol] + Phosphate [cytosol] + Cadmium [periplasm]
   Genes: WP_090672818.1 or WP_090673292.1

28. Cadmium (+2) transport in via permease (no H+) (CD2tpp)
   Cadmium [periplasm] -> Cadmium [cytosol]

29. Cadmium (Cd+2) transport out via proton antiport (periplasm) (CD2t3pp)
   Cadmium [cytosol] + H+ [periplasm] -> H+ [cytosol] + Cadmium [periplasm]
   Genes: WP_090669937.1 or WP_090676419.1

30. Cobalt (Co+2) ABC transporter (periplasm) (COBALT2abcpp)
   ATP [cytosol] + Co2+ [cytosol] + H2O [cytosol] -> ADP [cytosol] + H+ [cytosol] + Phosphate [cytosol] + Co2+ [periplasm]
   Genes: WP_090672818.1 or WP_090673292.1

31. Cobalt transport in via permease (no H+) (COBALT2tpp)
   Co2+ [periplasm] -> Co2+ [cytosol]
   Genes: WP_090669075.1

32. Cobalt (Co+2) transport out via proton antiport (periplasm) (COBALT2t3pp)
   Co2+ [cytosol] + H+ [periplasm] -> H+ [cytosol] + Co2+ [periplasm]
   Genes: WP_090669937.1 or WP_090676419.1

33. Copper (Cu+2) ABC transporter (periplasm) (CU2abcpp), EC 3.6.3.4
   ATP [cytosol] + Cu2+ [cytosol] + H2O [cytosol] -> ADP [cytosol] + H+ [cytosol] + Phosphate [cytosol] + Cu2+ [periplasm]
   Genes: WP_061934867.1 or WP_090672818.1 or WP_090673292.1

34. Copper transport in via permease (no H+) (CU2tpp)
   Cu2+ [periplasm] -> Cu2+ [cytosol]

35. Potassium transport in via proton symport (periplasm) (Kt2pp)
   H+ [periplasm] + Potassium [periplasm] -> H+ [cytosol] + Potassium [cytosol]
   Genes: WP_090674022.1 or WP_090676276.1

36. Potassium transport out via proton antiport (periplasm) (Kt3pp)
   Potassium [cytosol] + H+ [periplasm] -> H+ [cytosol] + Potassium [periplasm]
   Genes: WP_090669236.1 or WP_090673174.1 or WP_090676442.1

37. Nickle (Ni+2) ABC transporter (periplasm) (NI2abcpp), EC 3.6.3.24
   ATP [cytosol] + H2O [cytosol] + Nickel [cytosol] -> ADP [cytosol] + H+ [cytosol] + Phosphate [cytosol] + Nickel [periplasm]
   Genes: WP_090672818.1 or WP_090673292.1

38. Nickel (+2) transport in via permease (no H+) (NI2tpp)
   Nickel [periplasm] -> Nickel [cytosol]
   Genes: WP_090669075.1

39. Nickle (Ni+2) transport out via proton antiport (periplasm) (NI2t3pp)
   Nickel [cytosol] + H+ [periplasm] -> H+ [cytosol] + Nickel [periplasm]
   Genes: WP_090669937.1 or WP_090676419.1

40. Nickel transport via ABC system (uptake, periplasm) (NI2uabcpp), EC 3.6.3.24
   ATP [cytosol] + H2O [cytosol] + Nickel [periplasm] -> ADP [cytosol] + H+ [cytosol] + Nickel [cytosol] + Phosphate [cytosol]
   Genes: WP_090670736.1 and WP_090670838.1 and WP_090672784.1 and WP_090672786.1 and WP_090676829.1

Genes: WP_090671234.1, WP_090672818.1, WP_090673292.1, WP_090669937.1, WP_090676419.1, WP_090667410.1, WP_090675738.1, WP_090669075.1, WP_061934867.1, WP_090671440.1, WP_090669337.1, WP_090670657.1, WP_090671381.1, WP_090676990.1, WP_090674022.1, WP_090676276.1, WP_090669236.1, WP_090673174.1, WP_090676442.1, WP_090672381.1, WP_090675526.1, WP_090668027.1, WP_090668029.1, WP_090669492.1, WP_090674759.1, WP_090674762.1, WP_090674765.1, WP_090674767.1, WP_090669396.1, WP_090674882.1, WP_090670736.1, WP_090670838.1, WP_090672784.1, WP_090672786.1, WP_090676829.1, WP_090676789.1